Glutamine biosynthesis in Aurantimonas HBX-1

Genome GCF_021391535.1 (Alphaproteobacteria); 5 of 6 orthologous groups present.

- GlnA, Glutamine synthetase (COG0174; EC 6.3.1.2): LXB15_RS08925 (WP_233952627.1, 469 aa), LXB15_RS16620 (WP_233949502.1, 476 aa)
- GltB1, Glutamate synthase domain 1 (COG0067; EC 1.4.1.13): LXB15_RS14335 (WP_233949090.1, 1574 aa)
- GltB2, Glutamate synthase domain 2 (COG0069; EC 1.4.1.13): LXB15_RS14335 (WP_233949090.1, 1574 aa)
- GltB3, Glutamate synthase domain 3 (COG0070; EC 1.4.1.13): LXB15_RS14335 (WP_233949090.1, 1574 aa)
- GltD, NADPH-dependent glutamate synthase small chain (COG0493; EC 1.4.1.13): LXB15_RS04035 (WP_233951042.1, 472 aa), LXB15_RS14330 (WP_233949089.1, 484 aa)
Not found in this genome: GdhA (COG0334)
